Organism: Oryza glumaepatula

Inferred computationally, by protein orthology, from the curated rice pathway; names of forms and residue numbers follow that pathway's proteins.

Steps, following the curated links (steps without a link are placed after those that make their inputs):

Step 1: Conversion of MPBQ to DMPBQ
Reaction: 2-methyl-6-phytyl-1,4-benzoquinone + AdoMet => 2,3-dimethyl-6-phytyl-1,4-benzoquinone + AdoHcy
Compartment: chloroplast stroma
Enzyme or catalyst: OGLUM07G04540 [chloroplast inner membrane], methyltransferase activity (EC 2.1.1)
Where:
  2-methyl-6-phytyl-1,4-benzoquinone = (R,R)-2-methyl-6-phytylhydroquinone
  AdoMet = S-adenosyl-L-methionine zwitterion
  2,3-dimethyl-6-phytyl-1,4-benzoquinone = (R,R)-2,3-dimethyl-6-phytylhydroquinone
  AdoHcy = S-adenosyl-L-homocysteine zwitterion
Leads to: step 2

Step 2: Conversion of DMPBQ to gamma-tocopherol
Reaction: 2,3-dimethyl-6-phytyl-1,4-benzoquinone => gamma-tocopherol
Compartment: chloroplast stroma
Leads to: step 3

Step 3: Conversion of gamma-tocopherol to alpha-tocopherol
Reaction: AdoMet + gamma-tocopherol => AdoHcy + alpha-tocopherol
Compartment: chloroplast stroma
Where:
  alpha-tocopherol = (R,R,R)-alpha-tocopherol

Step 4: Conversion of MPBQ to delta-tocopherol
Reaction: 2-methyl-6-phytyl-1,4-benzoquinone => delta-tocopherol
Compartment: chloroplast stroma
Enzyme or catalyst: OGLUM02G12000, tocopherol cyclase activity (EC 5.5.1.24)
Leads to: step 5

Step 5: Conversion of delta-tocopherol to beta-tocopherol
Reaction: delta-tocopherol + AdoMet => beta-tocopherol + AdoHcy
Compartment: chloroplast stroma
Enzyme or catalyst: OGLUM02G29790, tocopherol C-methyltransferase activity (EC 2.1.1.95)

Step 6: Conversion of HPP to HGTA
Reaction: HPP + O2 => CO2 + HGTA
Compartment: cytosol
Enzyme or catalyst: OGLUM02G05010, 4-hydroxyphenylpyruvate dioxygenase activity (EC 1.13.11.27)
Where:
  HPP = 3-(4-hydroxyphenyl)pyruvate
  HGTA = homogentisate
Follows, from another pathway: Tyrosine aminotransferase
Leads on, in another pathway, to: Homogentisate 1,2-dioxygenase

Participating genes (4): OGLUM02G05010, OGLUM02G12000, OGLUM02G29790, OGLUM07G04540

Pathway: Vitamin E biosynthesis
Plant Reactome R-OGU-1119287; GO: vitamin E biosynthetic process (GO:0010189)

Parent pathway: Cofactor biosyntheses